One subsystem of Lachancea_thermotolerans (Yeast-Species-GEMs, models), a genome-scale metabolic model of Lachancea thermotolerans: 16 reactions and 1 gene.

reaction | equation | compartment | EC | gene rule | PMID
PI 4,5-P2 phospholipase C (1-16:0, 2-16:1), cytoplasm | H2O + 1-phosphatidyl-1D-myo-inositol 4,5-bisphosphate (1-16:0, 2-16:1) => H+ + diglyceride (1-16:0, 2-16:1) + 1D-myo-inositol 1,4,5-trisphosphate | cytoplasm | 3.1.4.11 | PLC1 | -
PI 4,5-P2 phospholipase C (1-16:1, 2-16:1), cytoplasm | H2O + 1-phosphatidyl-1D-myo-inositol 4,5-bisphosphate (1-16:1, 2-16:1) => H+ + 1D-myo-inositol 1,4,5-trisphosphate + diglyceride (1-16:1, 2-16:1) | cytoplasm | 3.1.4.11 | PLC1 | -
PI 4,5-P2 phospholipase C (1-18:0, 2-16:1), cytoplasm | H2O + 1-phosphatidyl-1D-myo-inositol 4,5-bisphosphate (1-18:0, 2-16:1) => H+ + 1D-myo-inositol 1,4,5-trisphosphate + diglyceride (1-18:0, 2-16:1) | cytoplasm | 3.1.4.11 | PLC1 | -
PI 4,5-P2 phospholipase C (1-18:1, 2-16:1), cytoplasm | H2O + 1-phosphatidyl-1D-myo-inositol 4,5-bisphosphate (1-18:1, 2-16:1) => H+ + 1D-myo-inositol 1,4,5-trisphosphate + diglyceride (1-18:1, 2-16:1) | cytoplasm | 3.1.4.11 | PLC1 | -
PI 4,5-P2 phospholipase C (1-16:0, 2-18:1), cytoplasm | H2O + 1-phosphatidyl-1D-myo-inositol 4,5-bisphosphate (1-16:0, 2-18:1) => H+ + 1D-myo-inositol 1,4,5-trisphosphate + diglyceride (1-16:0, 2-18:1) | cytoplasm | 3.1.4.11 | PLC1 | -
PI 4,5-P2 phospholipase C (1-16:1, 2-18:1), cytoplasm | H2O + 1-phosphatidyl-1D-myo-inositol 4,5-bisphosphate (1-16:1, 2-18:1) => H+ + 1D-myo-inositol 1,4,5-trisphosphate + diglyceride (1-16:1, 2-18:1) | cytoplasm | 3.1.4.11 | PLC1 | -
PI 4,5-P2 phospholipase C (1-18:0, 2-18:1), cytoplasm | H2O + 1-phosphatidyl-1D-myo-inositol 4,5-bisphosphate (1-18:0, 2-18:1) => H+ + 1D-myo-inositol 1,4,5-trisphosphate + diglyceride (1-18:0, 2-18:1) | cytoplasm | 3.1.4.11 | PLC1 | -
PI 4,5-P2 phospholipase C (1-18:1, 2-18:1), cytoplasm | H2O + 1-phosphatidyl-1D-myo-inositol 4,5-bisphosphate (1-18:1, 2-18:1) => H+ + 1D-myo-inositol 1,4,5-trisphosphate + diglyceride (1-18:1, 2-18:1) | cytoplasm | 3.1.4.11 | PLC1 | -
PI 4,5-P2 phospholipase C (1-16:0, 2-16:1), nucleus | H2O + 1-phosphatidyl-1D-myo-inositol 4,5-bisphosphate (1-16:0, 2-16:1) => 1D-myo-inositol 1,4,5-trisphosphate + H+ + diglyceride (1-16:0, 2-16:1) | nucleus | 3.1.4.11 | PLC1 | -
PI 4,5-P2 phospholipase C (1-16:1, 2-16:1), nucleus | H2O + 1-phosphatidyl-1D-myo-inositol 4,5-bisphosphate (1-16:1, 2-16:1) => 1D-myo-inositol 1,4,5-trisphosphate + H+ + diglyceride (1-16:1, 2-16:1) | nucleus | 3.1.4.11 | PLC1 | -
PI 4,5-P2 phospholipase C (1-18:0, 2-16:1), nucleus | H2O + 1-phosphatidyl-1D-myo-inositol 4,5-bisphosphate (1-18:0, 2-16:1) => 1D-myo-inositol 1,4,5-trisphosphate + H+ + diglyceride (1-18:0, 2-16:1) | nucleus | 3.1.4.11 | PLC1 | -
PI 4,5-P2 phospholipase C (1-18:1, 2-16:1), nucleus | H2O + 1-phosphatidyl-1D-myo-inositol 4,5-bisphosphate (1-18:1, 2-16:1) => 1D-myo-inositol 1,4,5-trisphosphate + H+ + diglyceride (1-18:1, 2-16:1) | nucleus | 3.1.4.11 | PLC1 | -
PI 4,5-P2 phospholipase C (1-16:0, 2-18:1), nucleus | H2O + 1-phosphatidyl-1D-myo-inositol 4,5-bisphosphate (1-16:0, 2-18:1) => 1D-myo-inositol 1,4,5-trisphosphate + H+ + diglyceride (1-16:0, 2-18:1) | nucleus | 3.1.4.11 | PLC1 | -
PI 4,5-P2 phospholipase C (1-16:1, 2-18:1), nucleus | H2O + 1-phosphatidyl-1D-myo-inositol 4,5-bisphosphate (1-16:1, 2-18:1) => 1D-myo-inositol 1,4,5-trisphosphate + H+ + diglyceride (1-16:1, 2-18:1) | nucleus | 3.1.4.11 | PLC1 | -
PI 4,5-P2 phospholipase C (1-18:0, 2-18:1), nucleus | H2O + 1-phosphatidyl-1D-myo-inositol 4,5-bisphosphate (1-18:0, 2-18:1) => 1D-myo-inositol 1,4,5-trisphosphate + H+ + diglyceride (1-18:0, 2-18:1) | nucleus | 3.1.4.11 | PLC1 | -
PI 4,5-P2 phospholipase C (1-18:1, 2-18:1), nucleus | H2O + 1-phosphatidyl-1D-myo-inositol 4,5-bisphosphate (1-18:1, 2-18:1) => 1D-myo-inositol 1,4,5-trisphosphate + H+ + diglyceride (1-18:1, 2-18:1) | nucleus | 3.1.4.11 | PLC1 | -

Subsystem: AGE-RAGE signaling pathway in diabetic complications